One subsystem of AGORA2 Odoribacter splanchnicus ERR1204067, a genome-scale metabolic model of Odoribacter splanchnicus ERR1204067, version 2.01: 3 reactions and 4 genes.
Reactions are grouped by the subsystem they have in other AGORA2 strains.

reaction | equation | compartment | EC | gene rule | PMID
Sulfate adenyltransferase | ATP + GTP + H2O + sulfate => 5-adenylyl sulfate(2-) + GDP + phosphate + Diphosphate | cytoplasm | 2.7.7.4 | ERR1204067.contigs.RAST.CDS.1435 and ERR1204067.contigs.RAST.CDS.1434 | -
AMP,sulfite:thioredoxin-disulfide oxidoreductase(adenosine-5-phosphosulfate-forming) | H2O + Phosphoadenosine phosphosulfate + Reduced thioredoxin => AMP + 2 H+ + phosphate + Sulfite + Oxidized thioredoxin | cytoplasm | 1.8.4.10 | ERR1204067.contigs.RAST.CDS.1909 and ERR1204067.contigs.RAST.CDS.1909 | -
Thioredoxin reductase (EC 1.8.1.9) | H+ + NADPH + Oxidized thioredoxin <=> NADP+ + Reduced thioredoxin | cytoplasm | 1.8.1.9 | ERR1204067.contigs.RAST.CDS.3032 | -

Genes: ERR1204067.contigs.RAST.CDS.1909, ERR1204067.contigs.RAST.CDS.1435, ERR1204067.contigs.RAST.CDS.1434, ERR1204067.contigs.RAST.CDS.3032

Subsystem: Sulfur metabolism